homogalacturonan biosynthesis

Organism: Sorghum bicolor
Source: SorghumBicolorCyc table of 20230103 (computationally predicted pathway/genome database)

Identifier: PWY-1061
Synonyms: pectin biosynthesis
Pathway class: Primary Cell Wall; Polysaccharide Biosynthesis
Linked pathways: UDP-α-D-galacturonate -> UDP-α-D-galacturonate biosynthesis II (from D-galacturonate) -> UDP-α-D-galacturonate biosynthesis I (from UDP-D-glucuronate)
Evidence in the reference record: experimental
References: PMID 11554482, 11553763, 10482684, 10805450, 15563616

Summary (from the reference record of this pathway):
Homogalacturonan (HGA) is a linear chain of 1,4-linked a-D-galacturonic acid residues in which some of the carboxyl groups are methyl esterified. HGA accounts for up to 60% of the pectin found in primary cell walls of all plants. To synthesize HGA, UDP-galacturonate is formed from UDP-glucuronate in the cytosol. UDP- galacturonate is then transported into the Golgi by a proposed UDP- galacturonate:UMP antiporter. The galacturonate residue is transferred onto a growing HGA chain. Some of the newly added galacturonate residues are methyl esterifed at the C-6 carboxyl group. Vesicles containing the newly synthesized HGA are targeted to and fuse with the plasmamembrane thereby releasing the HGA into the exocellular space for subsequent incorporation into the wall.

Steps:
1. a homogalacturonan + UDP-α-D-galacturonate => a homogalacturonan + UDP (EC 2.4.1.43; 2.4.1.43-RXN)
   enzyme: UDP-D-galacturonate:1,4-a-poly-D-galacturonate 4-a-D-galacturonosyltransferase, encoded by Sobic.010G092400, Sobic.010G274800, Sobic.010G101400, Sobic.003G282600, Sobic.009G177200, Sobic.005G169500, Sobic.008G141800, Sobic.008G022500, Sobic.004G336401, Sobic.004G151400, Sobic.004G244100, Sobic.004G237800, Sobic.007G105700, Sobic.001G131900, Sobic.001G338400, Sobic.001G138200, Sobic.001G460000, Sobic.001G384200, Sobic.001G364700, Sobic.006G157800, Sobic.006G232000, Sobic.002G241100, Sobic.002G398400, Sobic.002G420100, Sobic.002G274700
2. S-adenosyl-L-methionine + a homogalacturonan => methyl-esterified homogalacturonan + S-adenosyl-L-homocysteine + H+ (EC 2.1.1; RXN-2081)
   no enzyme is linked to this step in the database

Genes (25): Sobic.010G092400, Sobic.010G274800, Sobic.010G101400, Sobic.003G282600, Sobic.009G177200, Sobic.005G169500, Sobic.008G141800, Sobic.008G022500, Sobic.004G336401, Sobic.004G151400, Sobic.004G244100, Sobic.004G237800, Sobic.007G105700, Sobic.001G131900, Sobic.001G338400, Sobic.001G138200, Sobic.001G460000, Sobic.001G384200, Sobic.001G364700, Sobic.006G157800, Sobic.006G232000, Sobic.002G241100, Sobic.002G398400, Sobic.002G420100, Sobic.002G274700
